Organism: Clostridium acetobutylicum ATCC 824, genome GCF_000008765.1 (Clostridia); 3 of 9 orthologous groups of one pathway present.

- UbiA, 4-hydroxybenzoate polyprenyltransferase (COG0382; EC 2.5.1.39): CA_RS04295 (WP_010964118.1, 297 aa), CA_RS09435 (WP_171779443.1, 287 aa)
- AarF, Probable protein kinase of UbiI (COG0661): CA_RS00205 (WP_010963362.1, 532 aa)
- UbiG, 2-polyprenyl-6-hydroxyphenol methylase (COG2227; EC 2.1.1.222): CA_RS13175 (WP_014518993.1, 247 aa), CA_RS18820 (WP_010966921.1, 264 aa)
Not found in this genome: UbiC (COG3161), UbiD (COG0043), UbiX (COG0163), UbiH (COG0654), COQ7 (COG2941), COQ4 (COG5031)

Pathway or system: Ubiquinone biosynthesis.
